EMBL GEMs Vibrio alginolyticus NBRC 15630 ATCC 17749: Methionine Metabolism
Organism: Vibrio alginolyticus NBRC 15630 ATCC 17749
17 reactions and 17 genes.
The model file names no subsystems; reactions are grouped by the subsystem or pathway that their identifiers have in BiGG, VMH, KEGG or MetaCyc, so a group may be only a fragment of its pathway.

- Acetyl-CoA + L-Homoserine <-> CoA + O Acetyl L homoserine in the cytosol. Homoserine O trans acetylase (EC 2.3.1.31), encoded by NAL94_RS19510 [WP_005382085_1].
- Hydrogen sulfide + O Acetyl L homoserine -> Acetate + H+ + L-Homocysteine in the cytosol. O acetylhomoserine  thiol  lyase (EC 2.5.1.49), encoded by NAL94_RS20530 [WP_005381677_1].
- S-Adenosyl-L-homocysteine + H2O <-> Adenosine + L-Homocysteine in the cytosol. Adenosylhomocysteinase (EC 3.3.1.1), no gene assigned.
- S-Adenosyl-L-methionine + L-Homocysteine -> S-Adenosyl-L-homocysteine + H+ + L-Methionine in the cytosol. Homocysteine S-methyltransferase (EC 2.1.1.10), encoded by WP_017821678.1.
- S-Adenosyl-L-homocysteine + H2O -> Adenine + S-Ribosyl-L-homocysteine in the cytosol. S-adenosylhomocysteine nucleosidase (EC 3.2.2.9), encoded by mtnN [WP_005381837_1].
- S-Ribosyl-L-homocysteine -> 4,5-dihydroxy-2,3-pentanedione + L-Homocysteine in the cytosol. S-ribosylhomocysteine cleavage enzyme (EC 4.4.1.21), encoded by WP_017820391.1.
- 4,5-dihydroxy-2,3-pentanedione -> H2O + 4-hydroxy-5-methyl-3(2H)-furanone in the cytosol. 4,5-dihydroxy-2,3-pentanedione cyclization (spontaneous), spontaneous (no gene).
- 5-Methyltetrahydrofolate + L-Homocysteine -> H+ + L-Methionine + 5,6,7,8-Tetrahydrofolate in the cytosol. Methionine synthase (EC 2.1.1.13), encoded by WP_017820488.1 or WP_017821325.1.
- ATP + H2O + L-Methionine -> S-Adenosyl-L-methionine + Phosphate + Diphosphate in the cytosol. Methionine adenosyltransferase (EC 2.5.1.6), encoded by metK [WP_005381027_1].
- Hydrogen peroxide + L-Methionine -> H2O + L-Methionine Sulfoxide in the cytosol. Methionine oxidation (spontaneous), spontaneous (no gene).
- L-Methionine Sulfoxide + Reduced thioredoxin -> H2O + L-Methionine + Oxidized thioredoxin in the cytosol. L-methionine-S-oxide reductase (EC 1.8.4.14), encoded by NAL94_RS06050 [WP_005373965_1] or msrB [WP_005374134_1] or (trxA [WP_004745500_1] and WP_017820282.1) or (trxC [WP_005376074_1] and WP_017820282.1).
- Hydrogen peroxide + L-Methionine -> H2O + L-methionine-R-sulfoxide in the cytosol. Methionine oxidation 2 (spontaneous), spontaneous (no gene).
- L-methionine-R-sulfoxide + Reduced thioredoxin -> H2O + L-Methionine + Oxidized thioredoxin in the cytosol. L-methionine-R-sulfoxide reductase (EC 1.8.4.14), encoded by msrB [WP_005374134_1] or (trxA [WP_004745500_1] and WP_080276931.1) or (trxC [WP_005376074_1] and WP_080276931.1).
- 5-Methyltetrahydrofolate + L-Homocysteine -> L-Methionine + 5,6,7,8-Tetrahydrofolate in the cytosol. METS (EC 2.1.1.13), encoded by WP_017820488.1 or WP_017821325.1.
- L-Homoserine + Succinyl-CoA -> CoA + O-Succinyl-L-homoserine in the cytosol. Homoserine O-succinyltransferase (EC 2.3.1.46), encoded by metA [WP_005377792_1].
- L-Cysteine + O-Succinyl-L-homoserine -> L-Cystathionine + H+ + Succinate in the cytosol. O-succinylhomoserine lyase (L-cysteine) (EC 2.5.1.48), encoded by WP_017821741.1.
- L-Cystathionine + H2O -> L-Homocysteine + Ammonium + Pyruvate in the cytosol. Cystathionine b-lyase (EC 4.4.1.8), encoded by WP_017820862.1.